# Ribosome - Pyricularia oryzae
KEGG pathway mgr03010
Organism: Pyricularia oryzae (Eukaryotes > Fungi > Ascomycetes > Sordariomycetes)
Derived from the reference map by orthology, which does not show that the pathway is active here.
Class: Genetic Information Processing > Translation

## Genes
* MGG_04331: 37S ribosomal protein MRP4 [K02967]
* MGG_01520: hypothetical protein [K02986]
* MGG_06995: 37S ribosomal protein S5 [K02988]
* MGG_03120: 30S ribosomal protein S6 [K02990]
* MGG_09508: hypothetical protein [K02992]
* MGG_11377: mitochondrial 37S ribosomal protein S8 [K02994]
* MGG_06935: 40S ribosomal protein S9 [K02996]
* MGG_11573: 30S ribosomal protein S10 [K02946]
* MGG_14729: mitochondrial ribosomal protein subunit S18 [K02948]
* MGG_08691: 30S ribosomal protein S12 [K02950]
* MGG_09529: mitochondrial 37S ribosomal protein SWS2 [K02952]
* MGG_17888: hypothetical protein [K02954]
* MGG_02598: 30S ribosomal protein S16 [K02959]
* MGG_09556: mitochondrial 37S ribosomal protein S17 [K02961]
* MGG_04200: hypothetical protein [K02963]
* MGG_09573: mitochondrial 37S ribosomal protein S19 [K02965]
* MGG_16248: 30S ribosomal protein S5 [K02981]
* MGG_05673: 40S ribosomal protein S3 [K02985]
* MGG_06919: 40S ribosomal protein S3aE [K02984]
* MGG_02747: 40S ribosomal protein S4-A [K02987]
* MGG_06658: 40S ribosomal protein S5 [K02989]
* MGG_03236: 40S ribosomal protein S6-B [K02991]
* MGG_00221: 40S ribosomal protein S7 [K02993]
* MGG_03251: 40S ribosomal protein S8 [K02995]
* MGG_02952: 40S ribosomal protein S9 [K02997]
* MGG_01113: 40S ribosomal protein S10-A [K02947]
* MGG_03680: 40S ribosomal protein S11 [K02949]
* MGG_06480: 40S ribosomal protein S12 [K02951]
* MGG_00349: 40S ribosomal protein S13 [K02953]
* MGG_05238: 40S ribosomal protein S14 [K02955]
* MGG_10370: 40S ribosomal protein S15 [K02958]
* MGG_06479: 40S ribosomal protein S22 [K02957]
* MGG_12892: 40S ribosomal protein S16 [K02960]
* MGG_04114: 40S ribosomal protein S17 [K02962]
* MGG_05661: 40S ribosomal protein S18 [K02964]
* MGG_05026: 40S ribosomal protein S19 [K02966]
* MGG_03372: 40S ribosomal protein S20 [K02969]
* MGG_06837: 40S ribosomal protein S21 [K02971]
* MGG_01066: 40S ribosomal protein S23 [K02973]
* MGG_10680: 40S ribosomal protein S24 [K02974]
* MGG_06657: 40S ribosomal protein S25 [K02975]
* MGG_07929: 40S ribosomal protein S26E [K02976]
* MGG_02872: 40S ribosomal protein S27 [K02978]
* MGG_07928: ubiquitin-40S ribosomal protein S27a [K02977]
* MGG_09894: 40S ribosomal protein S28 [K02979]
* MGG_08163: 30S ribosomal protein S14p/S29e [K02980]
* MGG_02392: 40S ribosomal protein S30 [K02983]
* MGG_11776: 40S ribosomal protein S0 [K02998]
* MGG_05957: 50S ribosomal protein L1 [K02863]
* MGG_05647: 50S ribosomal protein L2 [K02886]
* MGG_02511: 50S ribosomal protein L3 [K02906]
* MGG_04008: 60S ribosomal protein L4 [K02926]
* MGG_03984: 54S ribosomal protein L7 [K02931]
* MGG_04310: 54S ribosomal protein L6 [K02933]
* MGG_06378: 54S ribosomal protein L12 [K02935]
* MGG_05167: hypothetical protein [K02864]
* MGG_06071: 50S ribosomal protein L11 [K02867]
* MGG_05282: 50S ribosomal protein L13 [K02871]
* MGG_06629: 54S ribosomal protein L10 [K02876]
* MGG_10651: 50S ribosomal protein L17 [K02879]
* MGG_06468: hypothetical protein [K02884]
* MGG_10825: 54S ribosomal protein L49 [K02888]
* MGG_07175: hypothetical protein [K02895]
* MGG_14858: 54S ribosomal protein L24 [K02902]
* MGG_06718: hypothetical protein [K02907]
* MGG_06727: WD domain-containing protein [K02911]
* MGG_07018: hypothetical protein [K02914]
* MGG_07225: hypothetical protein [K02919]
* MGG_03193: 60S ribosomal protein L3 [K02925]
* MGG_08190: 60S ribosomal protein L4-A [K02930]
* MGG_07048: 60S ribosomal protein L5 [K02932]
* MGG_04444: 60S ribosomal protein L6-B [K02934]
* MGG_05237: 60S ribosomal protein L7 [K02937]
* MGG_04612: 60S ribosomal protein L8-B [K02936]
* MGG_06269: 60S ribosomal protein L2 [K02938]
* MGG_04829: 60S ribosomal protein L9-A [K02940]
* MGG_03136: 60S ribosomal protein L10 [K02866]
* MGG_04696: 60S ribosomal protein L10a [K02865]
* MGG_07753: 60S ribosomal protein L11 [K02868]
* MGG_16204: 60S ribosomal protein L12 [K02870]
* MGG_13645: 50S ribosomal protein L13e [K02873]
* MGG_05449: 60S ribosomal protein L16 [K02872]
* MGG_02659: 60S ribosomal protein L14 [K02875]
* MGG_11785: 60S ribosomal protein L15 [K02877]
* MGG_09194: 60S ribosomal protein L17 [K02880]
* MGG_04484: 60S ribosomal protein L18 [K02883]
* MGG_03653: 60S ribosomal protein L20 [K02882]
* MGG_13782: 60S ribosomal protein L19 [K02885]
* MGG_02953: 60S ribosomal protein L21-B [K02889]
* MGG_04104: 60S ribosomal protein L22 [K02891]
* MGG_04921: 60S ribosomal protein L23 [K02894]
* MGG_10185: 60S ribosomal protein L23a [K02893]
* MGG_02711: hypothetical protein [K02896]
* MGG_10160: ribosome biogenesis protein RLP24 [K02896]
* MGG_03965: 60S ribosomal protein L26 [K02898]
* MGG_06693: 60S ribosomal protein L27-A [K02901]
* MGG_06721: 60S ribosomal protein L28 [K02900]
* MGG_08834: ribosomal protein L28e [K02903]
* MGG_06333: 60S ribosomal protein L29 [K02905]
* MGG_03135: 60S ribosomal protein L30 [K02908]
* MGG_03727: 50S ribosomal protein L31e [K02910]
* MGG_05248: 60S ribosomal protein L32 [K02912]
* MGG_05296: 60S ribosomal protein L34-B [K02915]
* MGG_04455: 60S ribosomal protein L35 [K02918]
* MGG_09927: 60S ribosomal protein L33-B [K02917]
* MGG_03554: 60S ribosomal protein L36 [K02920]
* MGG_02620: 60S ribosomal protein L37 [K02922]
* MGG_06571: 60S ribosomal protein L43 [K02921]
* MGG_06952: ribosomal protein L38e [K02923]
* MGG_04977: 60S ribosomal protein L39 [K02924]
* MGG_06044: ubiquitin-60S ribosomal protein L40 [K02927]
* MGG_00546: 60S ribosomal protein L44 [K02929]
* MGG_04467: 60S acidic ribosomal protein P0 [K02941]
* MGG_06185: hypothetical protein [K02942]
* MGG_10827: hypothetical protein [K02943]
* MGG_20331: 5S ribosomal RNA [K01981]
* MGG_20353: 5S ribosomal RNA [K01981]
* MGG_20327: 5S ribosomal RNA [K01981]
* MGG_20328: 5S ribosomal RNA [K01981]
* MGG_20354: 5S ribosomal RNA [K01981]
* MGG_20339: 5S ribosomal RNA [K01981]
* MGG_20350: 5S ribosomal RNA [K01981]
* MGG_20330: 5S ribosomal RNA [K01981]
* MGG_20332: 5S ribosomal RNA [K01981]
* MGG_20342: 5S ribosomal RNA [K01981]
* MGG_20348: 5S ribosomal RNA [K01981]
* MGG_20346: 5S ribosomal RNA [K01981]
* MGG_20335: 5S ribosomal RNA [K01981]
* MGG_20364: 5S ribosomal RNA [K01981]
* MGG_20347: 5S ribosomal RNA [K01981]
* MGG_20362: 5S ribosomal RNA [K01981]
* MGG_20337: 5S ribosomal RNA [K01981]
* MGG_20356: 5S ribosomal RNA [K01981]
* MGG_20352: 5S ribosomal RNA [K01981]
* MGG_20340: 5S ribosomal RNA [K01981]
* MGG_20355: 5S ribosomal RNA [K01981]
* MGG_20338: 5S ribosomal RNA [K01981]
* MGG_20351: 5S ribosomal RNA [K01981]
* MGG_20341: 5S ribosomal RNA [K01981]
* MGG_20363: 5S ribosomal RNA [K01981]
* MGG_20336: 5S ribosomal RNA [K01981]
* MGG_20360: 5S ribosomal RNA [K01981]
* MGG_20333: 5S ribosomal RNA [K01981]
* MGG_20326: 5S ribosomal RNA [K01981]
* MGG_20358: 5S ribosomal RNA [K01981]
* MGG_20357: 5S ribosomal RNA [K01981]
* MGG_20334: 5S ribosomal RNA [K01981]
* MGG_20344: 5S ribosomal RNA [K01981]
* MGG_20325: 5S ribosomal RNA [K01981]
* MGG_20329: 5S ribosomal RNA [K01981]
* MGG_20343: 5S ribosomal RNA [K01981]
* MGG_20361: 5S ribosomal RNA [K01981]
* MGG_20359: 5S ribosomal RNA [K01981]
* MGG_20349: 5S ribosomal RNA [K01981]
* MGG_20345: 5S ribosomal RNA [K01981]
